Chlorocyclohexane and chlorobenzene degradation in Frankia symbiont subsp. Datisca glomerata
Subsystem of Path2Models BMID000000141038, a genome-scale metabolic model of Frankia symbiont subsp. Datisca glomerata. It holds 6 reactions and 2 genes.
The model assigns no subsystems; reactions are grouped by the KEGG pathway of their KEGG reaction, so a group may be only a fragment of its pathway. Arrows are two-way because the pipeline did not curate directions.

1. benzene,NADH:oxygene 1,2-oxidoreductase (MNXR7517_i), EC 1.14.12.3
   H(+) + NADH(2-) + benzene + dioxygen <=> cis-1,2-dihydrobenzene-1,2-diol + NAD(+)  (intracellular)
   Genes: FsymDg_1716
   KEGG R03543

2. R05355 (MNXR13296_i), EC 1.3.1.32
   Cl(-) + maleylacetate + NAD(+) <=> NADH(2-) + 2-chloromaleylacetate  (intracellular)
   KEGG R05355

3. R05408 (MNXR16077_i), EC 1.13.11.-
   H2O + 2,6-dichloro-p-hydroquinone + dioxygen <=> 2 H(+) + 2-chloromaleylacetate + Cl(-)  (intracellular)
   KEGG R05408

4. R05403 (MNXR16072_i), EC 2.5.1.-
   H(+) + glutathione disulfide(2-) + 2,6-dichloro-p-hydroquinone + Cl(-) <=> 2,3,6-trichlorohydroquinone + 2 glutathione  (intracellular)
   KEGG R05403

5. R05402 (MNXR41877_i), EC 2.5.1.-
   H(+) + glutathione disulfide(2-) + Cl(-) + 2,3,6-trichlorohydroquinone <=> 2 glutathione + Tetrachlorohydroquinone  (intracellular)
   KEGG R05402

6. Pentachlorophenol,NADPH:oxygen oxidoreductase (hydroxylating, dechloronating) (MNXR56762_i), EC 1.14.13.50
   H2O + Cl(-) + 2 NADP(+) + Tetrachlorohydroquinone <=> H(+) + pentachlorophenolate + dioxygen + 2 NADPH  (intracellular)
   Genes: MetaCyc_GHLT_2789_MONOMER
   KEGG R03982

Genes: FsymDg_1716, MetaCyc_GHLT_2789_MONOMER